MapMan bin: Enzyme classification > EC_1 oxidoreductases > EC_1.14 oxidoreductase acting on paired donor with incorporation or reduction of molecular oxygen
Species: Panicum hallii
Database: MapMan bin assignment (PLAZA 5.0)
Identifier: 50.1.13
Parent bin: Enzyme classification > EC_1 oxidoreductases

Genes assigned to this bin (288):
Pahal.1G005700, Pahal.1G039100, Pahal.1G064600, Pahal.1G064700, Pahal.1G065300, Pahal.1G065400, Pahal.1G105200, Pahal.1G115200, Pahal.1G180300, Pahal.1G186100, Pahal.1G236800, Pahal.1G276500, Pahal.1G276700, Pahal.1G292100, Pahal.1G315700, Pahal.1G327600, Pahal.1G345200, Pahal.1G450800, Pahal.1G454700, Pahal.2G000100, Pahal.2G002800, Pahal.2G032300, Pahal.2G032400, Pahal.2G075300, Pahal.2G075500,
Pahal.2G075600, Pahal.2G080900, Pahal.2G098100, Pahal.2G142200, Pahal.2G208000, Pahal.2G214200, Pahal.2G229800, Pahal.2G237000, Pahal.2G237200, Pahal.2G250900, Pahal.2G257800, Pahal.2G259500, Pahal.2G279600, Pahal.2G279700, Pahal.2G280000, Pahal.2G280100, Pahal.2G280200, Pahal.2G280300, Pahal.2G284600, Pahal.2G340800, Pahal.2G342000, Pahal.2G368700, Pahal.2G377800, Pahal.2G389400, Pahal.2G391000,
Pahal.2G391100, Pahal.2G421100, Pahal.2G440000, Pahal.2G460200, Pahal.2G460300, Pahal.2G468200, Pahal.2G485900, Pahal.3G055800, Pahal.3G055900, Pahal.3G104100, Pahal.3G106000, Pahal.3G129100, Pahal.3G140100, Pahal.3G149300, Pahal.3G167900, Pahal.3G214400, Pahal.3G214501, Pahal.3G214600, Pahal.3G214701, Pahal.3G241900, Pahal.3G261500, Pahal.3G274000, Pahal.3G274100, Pahal.3G284900, Pahal.3G300200,
Pahal.3G354100, Pahal.3G440700, Pahal.3G446301, Pahal.3G468600, Pahal.3G468700, Pahal.3G477600, Pahal.3G477700, Pahal.3G477900, Pahal.3G505600, Pahal.4G013100, Pahal.4G035000, Pahal.4G042200, Pahal.4G071500, Pahal.4G071700, Pahal.4G071900, Pahal.4G106700, Pahal.4G213300, Pahal.4G242700, Pahal.4G242800, Pahal.4G277300, Pahal.4G284900, Pahal.4G297100, Pahal.4G298800, Pahal.4G307300, Pahal.4G307400,
Pahal.4G307500, Pahal.4G307700, Pahal.4G307800, Pahal.4G312600, Pahal.4G316100, Pahal.4G327800, Pahal.4G342200, Pahal.4G342300, Pahal.4G344400, Pahal.4G345000, Pahal.4G345400, Pahal.5G013700, Pahal.5G057500, Pahal.5G084800, Pahal.5G103100, Pahal.5G121300, Pahal.5G121500, Pahal.5G235300, Pahal.5G235400, Pahal.5G235700, Pahal.5G235800, Pahal.5G235900, Pahal.5G236000, Pahal.5G236100, Pahal.5G236200,
Pahal.5G236300, Pahal.5G236400, Pahal.5G236600, Pahal.5G236700, Pahal.5G293200, Pahal.5G301100, Pahal.5G344000, Pahal.5G377900, Pahal.5G398300, Pahal.5G398500, Pahal.5G398700, Pahal.5G424100, Pahal.5G436100, Pahal.5G469401, Pahal.5G500000, Pahal.5G500100, Pahal.5G500700, Pahal.5G504200, Pahal.5G530900, Pahal.5G531000, Pahal.5G531100, Pahal.5G531300, Pahal.5G531400, Pahal.5G531501, Pahal.5G531700,
Pahal.6G003500, Pahal.6G003700, Pahal.6G003800, Pahal.6G005050, Pahal.6G030400, Pahal.6G034400, Pahal.6G034500, Pahal.6G034601, Pahal.6G038100, Pahal.6G051800, Pahal.6G095300, Pahal.6G156100, Pahal.6G173800, Pahal.6G180600, Pahal.6G196900, Pahal.6G198500, Pahal.6G206600, Pahal.6G207500, Pahal.6G226432, Pahal.6G227400, Pahal.6G227500, Pahal.6G231300, Pahal.6G231400, Pahal.6G239600, Pahal.6G294000,
Pahal.6G294900, Pahal.7G003400, Pahal.7G015300, Pahal.7G021000, Pahal.7G043600, Pahal.7G046500, Pahal.7G046600, Pahal.7G115700, Pahal.7G115750, Pahal.7G115800, Pahal.7G116000, Pahal.7G122600, Pahal.7G130100, Pahal.7G185400, Pahal.7G191600, Pahal.7G207800, Pahal.7G207900, Pahal.7G208000, Pahal.7G224600, Pahal.7G242000, Pahal.7G258400, Pahal.7G258500, Pahal.7G261000, Pahal.7G261100, Pahal.7G261300,
Pahal.7G311800, Pahal.7G329300, Pahal.7G329400, Pahal.7G329600, Pahal.8G022500, Pahal.8G083700, Pahal.8G113700, Pahal.8G122900, Pahal.8G166500, Pahal.8G166600, Pahal.8G174600, Pahal.8G185500, Pahal.8G187101, Pahal.8G190800, Pahal.8G207850, Pahal.8G217832, Pahal.8G239200, Pahal.8G260500, Pahal.8G260600, Pahal.8G260700, Pahal.9G002100, Pahal.9G005000, Pahal.9G010600, Pahal.9G010700, Pahal.9G010901,
Pahal.9G019700, Pahal.9G079100, Pahal.9G079200, Pahal.9G079300, Pahal.9G079400, Pahal.9G079500, Pahal.9G079600, Pahal.9G094100, Pahal.9G128100, Pahal.9G165200, Pahal.9G165300, Pahal.9G165400, Pahal.9G170800, Pahal.9G173200, Pahal.9G173400, Pahal.9G180400, Pahal.9G180500, Pahal.9G186600, Pahal.9G186700, Pahal.9G189400, Pahal.9G189500, Pahal.9G189600, Pahal.9G189700, Pahal.9G238100, Pahal.9G300200,
Pahal.9G344900, Pahal.9G386800, Pahal.9G387200, Pahal.9G387300, Pahal.9G408700, Pahal.9G409800, Pahal.9G414400, Pahal.9G414500, Pahal.9G416000, Pahal.9G423600, Pahal.9G424600, Pahal.9G424700, Pahal.9G425000, Pahal.9G429300, Pahal.9G430600, Pahal.9G433700, Pahal.9G451800, Pahal.9G451900, Pahal.9G452000, Pahal.9G452100, Pahal.9G452200, Pahal.9G452300, Pahal.9G453700, Pahal.9G456750, Pahal.9G457400,
Pahal.9G457500, Pahal.9G457600, Pahal.9G457700, Pahal.9G459200, Pahal.9G470200, Pahal.9G503700, Pahal.9G532000, Pahal.9G549600, Pahal.9G549900, Pahal.9G610900, Pahal.9G611000, Pahal.9G615100, Pahal.9G641200
